A KEGG organism pathway
Organism: Candidatus Accumulibacter cognatus (Prokaryotes > Bacteria > Betaproteobacteria > Accumulibacter)
Derived from the reference map by orthology, which does not show that the pathway is active here.
Only part of this genome's gene assignments is listed here.

Reactions:
  Chloroacetic acid => Glycolate. Chloroacetic acid + H2O <=> Glycolate + Hydrochloric acid (R05287, EC 3.8.1.2). Catalysed by 2-haloacid dehalogenase: HWD57_21995.
  2,4-Dichlorophenoxyacetate => 2,4-Dichlorophenol. 2,4-Dichlorophenoxyacetate + 2-Oxoglutarate + Oxygen <=> 2,4-Dichlorophenol + Glyoxylate + Succinate + CO2 (R05419, EC 1.14.11.-). Catalysed by 2,4-dichlorophenoxyacetate dioxygenase: HWD57_13720.
  4-Chlorophenoxyacetate => 4-Chlorophenol. 4-Chlorophenoxyacetate + 2-Oxoglutarate + Oxygen <=> 4-Chlorophenol + Glyoxylate + Succinate + CO2 (R05493, EC 1.14.11.-). Catalysed by 2,4-dichlorophenoxyacetate dioxygenase: HWD57_13720.

Name of this pathway: Chlorocyclohexane and chlorobenzene degradation - Candidatus Accumulibacter cognatus
KEGG pathway acog00361
Class: Metabolism > Xenobiotics biodegradation and metabolism
